Type II secretion/Type IV pili in Kingella kingae NCTC10529

Genome GCF_900475905.1 (Betaproteobacteria); 17 of 27 orthologous groups present.

- FimT, Type IV pilus assembly protein FimT or FimU (COG4970): DQN52_RS11500 (WP_003786041.1, 167 aa)
- GspE, Type II secretion system/type IV pilus assembly ATPase GspE/PulE/PilB (COG2804): DQN52_RS09940 (WP_003787777.1, 561 aa)
- GspF, Type II secretion system/type IV pilus membrane platform protein GspF/PulF/PilC (COG1459): DQN52_RS09935 (WP_003787779.1, 422 aa)
- GspL, Type II secretion system/type IV pilus alignment protein GspL/PulL/PilM (COG4972): DQN52_RS05885 (WP_003785822.1, 367 aa)
- GspM, Type II secretion system/type IV pilus alignment protein GspM/PulM/PilN (COG3166): DQN52_RS05890 (WP_003785824.1, 219 aa)
- GspO, Type II secretion system/type IV prepilin peptidase GspO/PulO/PilD (COG1989): DQN52_RS09930 (WP_003787782.1, 300 aa)
- ComE, Type II secretion system/DNA uptake membrane channel ComE/HofQ (COG4796): DQN52_RS05905 (WP_003785828.1, 700 aa)
- PilO, Type II secretion system/type IV pilus alignment protein PilO (COG3167): DQN52_RS05895 (WP_003785825.1, 207 aa)
- FimV, Type IV pilus assembly protein FimV (COG3170): DQN52_RS09225 (WP_071461629.1, 538 aa)
- PilA, Type IV pilus major pilin PilA (COG4969): DQN52_RS01250 (WP_003788330.1, 153 aa)
- PilE, Type IV pilus minor pilin/pseudopilin PilE (COG4968): DQN52_RS04985 (WP_003785520.1, 160 aa), DQN52_RS06475 (WP_003785984.1, 156 aa), DQN52_RS06640 (WP_003786045.1, 161 aa)
- PilF, Type IV pilus assembly pilotin PilF, contains TPR repeats (COG3063): DQN52_RS06390 (WP_003785960.1, 266 aa)
- PilT, Type IV pilus retraction ATPase PilT/PilU (COG2805): DQN52_RS10550 (WP_003791105.1, 346 aa)
- PilV, Type IV pilus minor pilin/pseudopilin PilV (COG4967): DQN52_RS06625 (WP_003786042.1, 204 aa)
- PilW, Type IV pilus minor pilin/pseudopilin PilW (COG4966): DQN52_RS06630 (WP_003786043.1, 354 aa)
- PilX, Type IV pilus assembly protein PilX (COG4726): DQN52_RS06635 (WP_003786044.1, 202 aa)
- PilY1, Type IV pilus tip-associated adhesin PilY1 (COG3419): DQN52_RS00450 (WP_003787260.1, 1499 aa), DQN52_RS04775 (WP_032827588.1, 1356 aa)
Not found in this genome: EpsS (COG6003), GspC (COG3031), GspD (COG1450), GspN (COG6001), GspO (COG2165), GspS (COG6002), PulJ (COG4795), PilJ (COG6004), PilX2 (COG6006), PilY2 (COG6005)
